MapMan bin: Photosynthesis > photophosphorylation > cytochrome b6/f complex > assembly > CCB cytochrome b6 maturation system (system IV) > assembly factor (CCB2)
Species: Lonicera japonica
Database: MapMan bin assignment (PLAZA 5.0)
Identifier: 1.1.2.9.1.2
Parent bin: Photosynthesis > photophosphorylation > cytochrome b6/f complex > assembly > CCB cytochrome b6 maturation system (system IV)

Genes assigned to this bin (1):
- Lj1A993G71
